Organism: Colletotrichum incanum. Proteins placed by automatic annotation (unreviewed entries).

Sub-pathway: protein N(6)-(lipoyl)lysine from octanoyl-[acyl-carrier-protein]
Step 2 of 2: lipoyl synthase (EC 2.8.1.8). Genes: CI238_11012 (A0A166N8R9)
  [[Fe-S] cluster scaffold protein carrying a second [4Fe-4S](2+) cluster] + N(6)-octanoyl-L-lysyl-[protein] + 2 oxidized [2Fe-2S]-[ferredoxin] + 2 S-adenosyl-L-methionine + 4 H(+) = [[Fe-S] cluster scaffold protein] + N(6)-[(R)-dihydrolipoyl]-L-lysyl-[protein] + 4 Fe(3+) + 2 hydrogen sulfide + 2 5'-deoxyadenosine + 2 L-methionine + 2 reduced [2Fe-2S]-[ferredoxin] [RHEA:16585]

Pathway: protein lipoylation via endogenous pathway (protein modification) in Colletotrichum incanum.
